# Lipid metabolism > sphingolipid biosynthesis

Organism: Physcomitrium patens
Source: MapMan bin assignment (PLAZA 5.0)

Lipid metabolism > sphingolipid biosynthesis > serine C-palmitoyltransferase complex (5):
- Pp3c5_18804
- LOC112287909 (uncharacterized LOC112287909)
- LOC112284621 (long chain base biosynthesis protein 1b)
- Pp3c4_25750
- Pp3c5_18790

Lipid metabolism > sphingolipid biosynthesis > delta-8 sphingolipid desaturase (SLD) (3):
- LOC112277136 (acyl-lipid (9-3)-desaturase)
- LOC112284131 (acyl-lipid (9-3)-desaturase)
- LOC112282380 (acyl-lipid (9-3)-desaturase)

Lipid metabolism > sphingolipid biosynthesis > sphingolipid fatty acid 2-hydroxylase (FAH) (6):
Pp3c12_5420 LOC112283141 LOC112279755 LOC112294897 LOC112291061 Pp3c4_15680

Lipid metabolism > sphingolipid biosynthesis > ceramide glucosyltransferase (GCS) (1):
LOC112293937

Lipid metabolism > sphingolipid biosynthesis > ceramide kinase (2):
LOC112291468, LOC112278893

Lipid metabolism > sphingolipid biosynthesis > glycosylinositol phosphorylceramide (GIPC) biosynthesis (9):
- LOC112286074 (phosphatidylinositol:ceramide inositolphosphotransferase)
- LOC112283581 (glucosamine inositolphosphorylceramide transferase 1)
- LOC141044620 (phosphatidylinositol:ceramide inositolphosphotransferase-like)
- LOC112282422 (glucosamine inositolphosphorylceramide transferase 1)
- LOC112289000 (inositol phosphorylceramide glucuronosyltransferase 1)
- LOC112275922 (phosphatidylinositol:ceramide inositolphosphotransferase)
- LOC112278808 (inositol phosphorylceramide glucuronosyltransferase 1)
- LOC112284880 (glycosylinositol phosphorylceramide mannosyl transferase 1)
- LOC112293508 (glucosamine inositolphosphorylceramide transferase 1)

Lipid metabolism > sphingolipid biosynthesis > serine C-palmitoyltransferase regulator (ORM) (2):
LOC112288946, Pp3c7_7910

Lipid metabolism > sphingolipid biosynthesis > ketosphinganine reductase (TSC10) (1):
- LOC112275381 (3-dehydrosphinganine reductase TSC10A)

Lipid metabolism > sphingolipid biosynthesis > sphingobase hydroxylase (SBH) (1):
LOC112276102

Lipid metabolism > sphingolipid biosynthesis > delta-4 sphingolipid desaturase (DSD) (2):
Pp3c23_19370, Pp3c23_19371

Lipid metabolism > sphingolipid biosynthesis > ceramide synthase (LOH) (7):
LOC112294923, LOC112275510, Pp3c15_4530, LOC112281852, Pp3c19_9050, LOC112287046, Pp3c15_4537

Lipid metabolism > sphingolipid biosynthesis > sphingosine transfer protein (1):
LOC112292636

Lipid metabolism > sphingolipid biosynthesis > sphingoid long-chain base kinase (2):
LOC112278851, LOC112285672

Lipid metabolism > sphingolipid biosynthesis > sphingoid long-chain base phosphate phosphatase (2):
LOC112288873 LOC112295775

Identifier: 5.4
Parent bin: Lipid metabolism
Child terms with annotated genes: Lipid metabolism > sphingolipid biosynthesis > serine C-palmitoyltransferase complex (5); Lipid metabolism > sphingolipid biosynthesis > delta-8 sphingolipid desaturase (SLD) (3); Lipid metabolism > sphingolipid biosynthesis > sphingolipid fatty acid 2-hydroxylase (FAH) (6); Lipid metabolism > sphingolipid biosynthesis > ceramide glucosyltransferase (GCS) (1); Lipid metabolism > sphingolipid biosynthesis > ceramide kinase (2); Lipid metabolism > sphingolipid biosynthesis > glycosylinositol phosphorylceramide (GIPC) biosynthesis (9); Lipid metabolism > sphingolipid biosynthesis > serine C-palmitoyltransferase regulator (ORM) (2); Lipid metabolism > sphingolipid biosynthesis > ketosphinganine reductase (TSC10) (1); Lipid metabolism > sphingolipid biosynthesis > sphingobase hydroxylase (SBH) (1); Lipid metabolism > sphingolipid biosynthesis > delta-4 sphingolipid desaturase (DSD) (2); Lipid metabolism > sphingolipid biosynthesis > ceramide synthase (LOH) (7); Lipid metabolism > sphingolipid biosynthesis > sphingosine transfer protein (1); Lipid metabolism > sphingolipid biosynthesis > sphingoid long-chain base kinase (2); Lipid metabolism > sphingolipid biosynthesis > sphingoid long-chain base phosphate phosphatase (2)
